Furfural degradation - Caballeronia sp. SBC2
KEGG pathway caba00365
Organism: Caballeronia sp. SBC2 (Prokaryotes > Bacteria > Betaproteobacteria > Caballeronia)
Genes are placed on KEGG's reference pathway by orthology. The organism may not use every step.
Class: Metabolism > Xenobiotics biodegradation and metabolism

## Reactions
* Furfural => 2-Furoate. Furfural + H2O + Oxygen <=> 2-Furoate + Hydrogen peroxide (R10212). Catalysed by 5-(hydroxymethyl)furfural/furfural oxidase: SBC2_51220.
* 2-Furoate => 2-Furoyl-CoA. ATP + 2-Furoate + CoA <=> AMP + Diphosphate + 2-Furoyl-CoA (R02986, EC 6.2.1.31). Catalysed by 2-furoate---CoA ligase: fcbA2 (SBC2_58980).
* 2-Furoyl-CoA => S-(5-Hydroxy-2-furoyl)-CoA. 2-Furoyl-CoA + Acceptor + H2O <=> S-(5-Hydroxy-2-furoyl)-CoA + Reduced acceptor (R02987, EC 1.3.99.8). Catalysed by 2-furoyl-CoA dehydrogenase large subunit: SBC2_58950; 2-furoyl-CoA dehydrogenase FAD binding subunit: cdhB_2 (SBC2_58960); 2-furoyl-CoA dehydrogenase 2Fe-2S iron sulfur subunit: cdhC (SBC2_58970).
* 2-Oxoglutaryl-CoA => 2-Oxoglutarate. 2-Oxoglutaryl-CoA + H2O <=> 2-Oxoglutarate + CoA (R10210). Catalysed by 2-oxoglutaroyl-CoA hydrolase: caiD_3 (SBC2_58990).
* 5-Hydroxymethyl-2-furaldehyde => 2,5-Furandicarboxylate. 5-Hydroxymethyl-2-furaldehyde + 3 Oxygen + 2 H2O <=> 2,5-Furandicarboxylate + 3 Hydrogen peroxide (R10858, EC 1.1.3.47). Catalysed by 5-(hydroxymethyl)furfural/furfural oxidase: SBC2_51220.
* 2,5-Furandicarboxylate => 2-Furoate. 2,5-Furandicarboxylate <=> 2-Furoate + CO2 (R10213). Catalysed by 2,5-furandicarboxylate decarboxylase 1: ubiD_2 (SBC2_58930); 2,5-furandicarboxylate decarboxylase 2: ubiX_3 (SBC2_58940).
